# Chloroalkane and chloroalkene degradation - Mannheimia bovis
KEGG pathway mbos00625
Organism: Mannheimia bovis (Prokaryotes > Bacteria > other Gammaproteobacteria > Mannheimia)
The steps and any description are KEGG's general ones. This genome's genes are matched to them by orthology.
Class: Metabolism > Xenobiotics biodegradation and metabolism

## Reactions
  trans-3-Chloro-2-propene-1-ol => trans-3-Chloroallyl aldehyde. trans-3-Chloro-2-propene-1-ol + NAD+ <=> trans-3-Chloroallyl aldehyde + NADH + H+ (R05233, EC 1.1.1.1). Catalysed by acetaldehyde dehydrogenase / alcohol dehydrogenase: adhE (ICJ55_05850).
  cis-3-Chloro-2-propene-1-ol => cis-3-Chloroallyl aldehyde. cis-3-Chloro-2-propene-1-ol + NAD+ <=> cis-3-Chloroallyl aldehyde + NADH + H+ (R05234, EC 1.1.1.1). Catalysed by acetaldehyde dehydrogenase / alcohol dehydrogenase: adhE.
